# Serpine1
Organism: Rattus norvegicus
Protein name: Plasminogen activator inhibitor 1

Receptors in cell-cell communication lists:
1. Lrp1 (Prolow-density lipoprotein receptor-related protein 1): listed by ConnectomeDB2025; inferred from the human pair; PMID 10896774, 15001579, 31792055, 8626514
2. Lrp1b: listed by ConnectomeDB2025; inferred from the human pair; PMID 12194987
3. Lrp2 (Low-density lipoprotein receptor-related protein 2): listed by ConnectomeDB2025; inferred from the human pair; PMID 8626514
4. Plaur (Urokinase plasminogen activator surface receptor): listed by ConnectomeDB2025; inferred from the human pair; PMID 35596683
5. Vldlr (Very low-density lipoprotein receptor): listed by ConnectomeDB2025; inferred from the human pair; PMID 7592875